# Amino acid metabolism > biosynthesis > glutamate family > glutamate-derived amino acids > proline

Organism: Acer truncatum
Source: MapMan bin assignment (PLAZA 5.0)

Amino acid metabolism > biosynthesis > glutamate family > glutamate-derived amino acids > proline > main pathway (6):
- Atru.chr1.1452
- Atru.chr1.1464
- Atru.chr12.310
- Atru.chr12.339
- Atru.chr2.341
- Atru.chr8.2063

Amino acid metabolism > biosynthesis > glutamate family > glutamate-derived amino acids > proline > alternative pathway (1):
Atru.chr10.1167

Identifier: 4.1.1.1.4
Parent bin: Amino acid metabolism > biosynthesis > glutamate family > glutamate-derived amino acids
Child terms with annotated genes: Amino acid metabolism > biosynthesis > glutamate family > glutamate-derived amino acids > proline > main pathway (6); Amino acid metabolism > biosynthesis > glutamate family > glutamate-derived amino acids > proline > alternative pathway (1)
